Organism: Rattus norvegicus (translated from human by orthology)

Regulation collected from pathway and interaction resources:
Ilk acts on [this gene product] [Adhesome, HPRD, Lit-BM-17, PhosphoPoint, Wang; PMID 11331582]
Mapk1 acts on [this gene product] [Kinexus; PMID 15206906]
Mapk3 (Mitogen-activated protein kinase 3) acts on [this gene product] [Kinexus; PMID 15206906]
Signalling regulators without a cited paper, each acts on [this gene product]: A0A8I5ZXN2, Acvr1, Tgfbr1 [PhosphoPoint]
A0A0G2JSI8 regulates transcription of [this gene product] [HTRIdb; PMID 20610535]

Target: Ilkap
Identifier: A0A0G2JSS1